L-proline biosynthesis in Roseicyclus persicicus

Class: Amino-acid biosynthesis. Proteins placed by automatic annotation (unreviewed entries).

Sub-pathway: L-glutamate 5-semialdehyde from L-glutamate
Step 1 of 2: glutamate 5-kinase (EC 2.7.2.11). Genes: proB (HCU73_15710, A0A7X6H3D4)
  L-glutamate + ATP = L-glutamyl 5-phosphate + ADP [RHEA:14877]
Step 2 of 2: glutamate-5-semialdehyde dehydrogenase (EC 1.2.1.41). Genes: proA (HCU73_15700, A0A7X6H150)
  L-glutamate 5-semialdehyde + phosphate + NADP(+) = L-glutamyl 5-phosphate + NADPH + H(+) [RHEA:19541]

Sub-pathway: L-proline from L-glutamate 5-semialdehyde
Step 1 of 1: pyrroline-5-carboxylate reductase (EC 1.5.1.2). Genes: proC (HCU73_06745, A0A7X6GXM2)
  L-proline + NAD(+) = (S)-1-pyrroline-5-carboxylate + NADH + 2 H(+) [RHEA:14105]
  L-proline + NADP(+) = (S)-1-pyrroline-5-carboxylate + NADPH + 2 H(+) [RHEA:14109]
